Lipopolysaccharide Biosynthesis / Recycling in Flaviramulus basaltis DSM 18180
Subsystem of EMBL GEMs Flaviramulus basaltis DSM 18180, a genome-scale metabolic model of Flaviramulus basaltis DSM 18180. It holds 15 reactions and 15 genes.
The model file names no subsystems; reactions are grouped by the subsystem or pathway that their identifiers have in BiGG, VMH, KEGG or MetaCyc, so a group may be only a fragment of its pathway.

reaction | equation | compartment | EC | gene rule | PMID
3-deoxy -D-manno-octulosonic -acid 8-phosphate synthase | D-Arabinose 5-phosphate + H2O + Phosphoenolpyruvate => 3-Deoxy-D-manno-octulosonate 8-phosphate + Phosphate | cytosol | 2.5.1.55 | WP_072402095.1 | -
3-deoxy-manno-octulosonate-8-phosphatase | H2O + 3-Deoxy-D-manno-octulosonate 8-phosphate => 3-Deoxy-D-manno-2-octulosonate + Phosphate | cytosol | 3.1.3.45 | WP_072401064.1 or WP_072402418.1 | -
3-deoxy-manno-octulosonate cytidylyltransferase | CTP + 3-Deoxy-D-manno-2-octulosonate => CMP-3-deoxy-D-manno-octulosonate + Diphosphate | cytosol | 2.7.7.38 | WP_072401106.1 | -
3-deoxy-D-manno-octulosonic acid transferase | CMP-3-deoxy-D-manno-octulosonate + 2,3,2'3'-Tetrakis(beta-hydroxymyristoyl)-D-glucosaminyl-1,6-beta-D-glucosamine 1,4'-bisphosphate => CMP + H+ + KDO-lipid IV(A) | cytosol | 2.4.99.12 | WP_072400794.1 | -
3-deoxy-D-manno-octulosonic acid transferase | CMP-3-deoxy-D-manno-octulosonate + KDO-lipid IV(A) => CMP + H+ + KDO(2)-lipid IV(A) | cytosol | 2.4.99.13 | WP_072400794.1 | -
Endotoxin Synthesis (lauroyl transferase) | Dodecanoyl-ACP (n-C12:0ACP) + KDO(2)-lipid IV(A) => Acyl carrier protein + KDO(2)-lipid IV(A) with laurate | cytosol | 2.3.1.241 | WP_072401427.1 | -
UDP-N-acetylglucosamine acyltransferase | (R)-3-Hydroxytetradecanoyl-[acyl-carrier protein] + UDP-N-acetyl-D-glucosamine <=> Acyl carrier protein + UDP-3-O-(3-hydroxytetradecanoyl)-N-acetylglucosamine | cytosol | 2.3.1.129 | WP_072401201.1 or (WP_007647141.1 and WP_072401201.1) | -
UDP-3-O-acetylglucosamine deacetylase | H2O + UDP-3-O-(3-hydroxytetradecanoyl)-N-acetylglucosamine => Acetate + UDP-3-O-(3-hydroxytetradecanoyl)-D-glucosamine | cytosol | 3.5.1.108 | WP_072401202.1 | -
UDP-3-O-(3-hydroxymyristoyl)glucosamine acyltransferase | (R)-3-Hydroxytetradecanoyl-[acyl-carrier protein] + UDP-3-O-(3-hydroxytetradecanoyl)-D-glucosamine => Acyl carrier protein + H+ + UDP-2,3-bis(3-hydroxytetradecanoyl)glucosamine | cytosol | 2.3.1.191 | WP_072401203.1 | -
Lipid A disaccaride synthase | 2,3-Bis(3-hydroxytetradecanoyl)-beta-D-glucosaminyl 1-phosphate + UDP-2,3-bis(3-hydroxytetradecanoyl)glucosamine => H+ + Lipid A Disaccharide + UDP | cytosol | 2.4.1.182 | WP_072402806.1 | -
Tetraacyldisaccharide 4'kinase | ATP + Lipid A Disaccharide => ADP + H+ + 2,3,2'3'-Tetrakis(beta-hydroxymyristoyl)-D-glucosaminyl-1,6-beta-D-glucosamine 1,4'-bisphosphate | cytosol | 2.7.1.130 | WP_072402965.1 | -
UDP-sugar hydrolase | H2O + UDP-2,3-bis(3-hydroxytetradecanoyl)glucosamine => 2 H+ + 2,3-Bis(3-hydroxytetradecanoyl)-beta-D-glucosaminyl 1-phosphate + UMP | cytosol | 3.6.1.54 | WP_072400507.1 | -
Endotoxin Synthesis (myristoyl transferase) | KDO(2)-lipid IV(A) with laurate + Myristoyl-ACP (n-C14:0ACP) => Acyl carrier protein + KDO(2)-lipid (A) | cytosol | 2.3.1.243 | - | -
Lipid A transport via ABC system (periplasm) | ATP [cytosol] + H2O [cytosol] + KDO(2)-lipid (A) [cytosol] => ADP [cytosol] + H+ [cytosol] + Phosphate [cytosol] + KDO(2)-lipid (A) [periplasm] | several | - | WP_072401757.1 or WP_072401879.1 | -
Lipid A transport via vector (periplasm to extracellular) | KDO(2)-lipid (A) [periplasm] => KDO(2)-lipid (A) [extracellular space] | several | - | - | -

Genes: WP_072401427.1, WP_072401106.1, WP_072401064.1, WP_072402418.1, WP_072402095.1, WP_072401757.1, WP_072401879.1, WP_072402806.1, WP_072400794.1, WP_072402965.1, WP_072401203.1, WP_072401201.1, WP_007647141.1, WP_072401202.1, WP_072400507.1